EMBL GEMs Rubritepida flocculans DSM 14296: Methylglyoxal Metabolism
Organism: Rubritepida flocculans DSM 14296
4 reactions and 3 genes.
The model file names no subsystems; reactions are grouped by the subsystem or pathway that their identifiers have in BiGG, VMH, KEGG or MetaCyc, so a group may be only a fragment of its pathway.

1. Lacaldehyde reductase (R-propane-1,2-diol forming) (LCARR), EC 1.1.1.77
   H+ + D-Lactaldehyde + Nicotinamide adenine dinucleotide - reduced <-> (R)-Propane-1,2-diol + Nicotinamide adenine dinucleotide  (cytosol)
   Genes: WP_027284740.1

2. Methylglyoxal synthase (MGSA), EC 4.2.3.3
   Dihydroxyacetone phosphate -> Methylglyoxal + Phosphate  (cytosol)
   Genes: none (spontaneous)

3. Aldose reductase (methylglyoxal) (ALR2), EC 1.1.1.-
   H+ + Methylglyoxal + Nicotinamide adenine dinucleotide phosphate - reduced -> Acetol + Nicotinamide adenine dinucleotide phosphate  (cytosol)
   Genes: WP_027285748.1

4. Lactoylglutathione lyase (LGTHL), EC 4.4.1.5
   Reduced glutathione + Methylglyoxal -> (R)-S-Lactoylglutathione  (cytosol)
   Genes: WP_027285458.1